Phenylalanine metabolism - Capnocytophaga ochracea
KEGG pathway coc00360
Organism: Capnocytophaga ochracea (Prokaryotes > Bacteria > Bacteroidota > Capnocytophaga)
Genes are placed on KEGG's reference pathway by orthology. The organism may not use every step.
Only part of this genome's gene assignments is listed here.
Class: Metabolism > Amino acid metabolism

[Reactions]
- Phenylacetic acid => Phenylacetyl-CoA. ATP + Phenylacetic acid + CoA <=> AMP + Diphosphate + Phenylacetyl-CoA (R02539, EC 6.2.1.30). Catalysed by phenylacetate-CoA ligase: Coch_0133.
- Phenylacetyl-CoA => 2-(1,2-Epoxy-1,2-dihydrophenyl)acetyl-CoA. Phenylacetyl-CoA + Oxygen + NADPH + H+ <=> 2-(1,2-Epoxy-1,2-dihydrophenyl)acetyl-CoA + H2O + NADP+ (R09838, EC 1.14.13.149). Catalysed by ring-1,2-phenylacetyl-CoA epoxidase subunit PaaE: Coch_2143.
